# RNA polymerase - Pectobacterium wasabiae
KEGG pathway pws03020
Organism: Pectobacterium wasabiae (Prokaryotes > Bacteria > Enterobacteria > Pectobacterium)
Projected from a reference pathway through KEGG orthologs, so not all of it need apply to this organism.
Class: Genetic Information Processing > Transcription

Genes
  A7983_06415: DNA-directed RNA polymerase subunit beta [K03043; EC 2.7.7.6]
  A7983_06410: DNA-directed RNA polymerase subunit beta' [K03046; EC 2.7.7.6]
  A7983_05005: DNA-directed RNA polymerase subunit alpha [K03040; EC 2.7.7.6]
  A7983_07970: DNA-directed RNA polymerase subunit omega [K03060; EC 2.7.7.6]
